Myo-inositol biosynthesis in Ascaris lumbricoides

Class: Polyol metabolism. Proteins placed by automatic annotation (unreviewed entries).

Sub-pathway: myo-inositol from D-glucose 6-phosphate
Step 1 of 2: inositol-3-phosphate synthase (EC 5.5.1.4). Genes: A0A0M3HSW5
  D-glucose 6-phosphate = 1D-myo-inositol 3-phosphate [RHEA:10716]
